NAD(+) biosynthesis in Beauveria bassiana ARSEF 2860

Class: Cofactor biosynthesis. Proteins placed by automatic annotation (unreviewed entries).

Sub-pathway: nicotinate D-ribonucleotide from nicotinate
Step 1 of 1: nicotinate phosphoribosyltransferase (EC 6.3.4.21). Genes: BBA_05258 (J4UM62)
  5-phospho-alpha-D-ribose 1-diphosphate + nicotinate + ATP + H2O = nicotinate beta-D-ribonucleotide + ADP + phosphate + diphosphate [RHEA:36163]

Sub-pathway: quinolinate from L-kynurenine
Step 1 of 3: kynurenine 3-monooxygenase (EC 1.14.13.9). Genes: BNA4 (BBA_01602, J4UUG7)
  L-kynurenine + NADPH + O2 + H(+) = 3-hydroxy-L-kynurenine + NADP(+) + H2O [RHEA:20545]
Step 2 of 3: kynureninase (EC 3.7.1.3). Genes: BNA5 (BBA_00887, J5K0E5)
  3-hydroxy-L-kynurenine + H2O = 3-hydroxyanthranilate + L-alanine + H(+) [RHEA:25143]
  L-kynurenine + H2O = anthranilate + L-alanine + H(+) [RHEA:16813]
Step 3 of 3: 3-hydroxyanthranilate 3,4-dioxygenase (EC 1.13.11.6). Genes: BNA1 (BBA_01189, J4WKQ4)
  3-hydroxyanthranilate + O2 = (2Z,4Z)-2-amino-3-carboxymuconate 6-semialdehyde [RHEA:17953]

Sub-pathway: nicotinate D-ribonucleotide from quinolinate
Step 1 of 1: nicotinate-nucleotide diphosphorylase (carboxylating) (EC 2.4.2.19). Genes: BBA_05554 (J4W5P7)
  nicotinate beta-D-ribonucleotide + CO2 + diphosphate = quinolinate + 5-phospho-alpha-D-ribose 1-diphosphate + 2 H(+) [RHEA:12733]

Sub-pathway: deamido-NAD(+) from nicotinate D-ribonucleotide
Step 1 of 1: nicotinate-nucleotide adenylyltransferase (EC 2.7.7.18); nicotinamide-nucleotide adenylyltransferase (EC 2.7.7.1). Genes: BBA_03009 (J5JTC6)
  nicotinate beta-D-ribonucleotide + ATP + H(+) = deamido-NAD(+) + diphosphate [RHEA:22860]
  beta-nicotinamide D-ribonucleotide + ATP + H(+) = diphosphate + NAD(+) [RHEA:21360]

Sub-pathway: NAD(+) from deamido-NAD(+) (L-Gln route)
Step 1 of 1: NAD(+) synthase (glutamine-hydrolyzing) (EC 6.3.5.1). Genes: BBA_02801 (J4WCX4)
  deamido-NAD(+) + L-glutamine + ATP + H2O = L-glutamate + AMP + diphosphate + NAD(+) + H(+) [RHEA:24384]
